# Autophagy - animal - Aricia agestis (brown argus)
KEGG pathway aage04140
Organism: Aricia agestis (brown argus) (Eukaryotes > Animals > Insects > Lepidoptera)
Derived from the reference map by orthology, which does not show that the pathway is active here.
Class: Cellular Processes > Transport and catabolism

Autophagy (or macroautophagy) is a cellular catabolic pathway involving in protein degradation, organelle turnover, and non-selective breakdown of cytoplasmic components, which is evolutionarily conserved among eukaryotes and exquisitely regulated. This progress initiates with production of the autophagosome, a double-membrane intracellular structure of reticular origin that engulfs cytoplasmic contents and ultimately fuses with lysosomes for cargo degradation. Autophagy is regulated in response to extra- or intracellular stress and signals such as starvation, growth factor deprivation and ER stress. Constitutive level of autophagy plays an important role in cellular homeostasis and maintains quality control of essential cellular components.

Interactions and regulation (reference wiring, genes placed by orthology)
  121726771 [INS]/121728819 [INS]/121732858 [INS] activates chico.
  121726771 [INS]/121728819 [INS]/121732858 [INS] indirectly activates Ras85D/Ras64B/121732975 [MRAS].
  chico activates Pi3K92E/Pi3K21B.
  Pi3K92E/Pi3K21B activates Phosphatidylinositol-3,4,5-trisphosphate by phosphorylation.
  Phosphatidylinositol-3,4,5-trisphosphate activates Pdk1.
  Pdk1 activates Akt by phosphorylation.
  Akt inhibits the complex of gig + Tsc1 by phosphorylation.
  The complex of gig + Tsc1 inhibits Rheb.
  Rheb activates the complex of raptor + mTor/TOR1 + Lst8.
  The complex of raptor + mTor/TOR1 + Lst8 activates Tap42 and S6k.
  The complex of raptor + mTor/TOR1 + Lst8 inhibits Atg1 and 121727620 [ATG13] by phosphorylation.
  S6k indirectly inhibits chico.
  Tap42 activates mts.
  mts inhibits Atg1 by dephosphorylation.
  Atg1 activates 121726221 [ATG2], Atg17, 121727620 [ATG13], Atg6 and 121732080 [AMBRA1]/121738357 [AMBRA1] by phosphorylation.
  Atg1 activates Atg14.
  121727620 [ATG13] activates Atg9, Atg14 and Tango5.
  121727620 [ATG13] binds Atg17.
  Atg17 activates Atg16.
  Tango5 activates Atg6.
  Atg6 activates 121733585 [NRBF2] and Pi3K59F.
  121733585 [NRBF2] activates Pi3K59F.
  Pi3K59F activates 1-Phosphatidyl-D-myo-inositol by phosphorylation.
  Atg14 activates 121733585 [NRBF2].
  Atg14 binds Atg6.
  121726221 [ATG2] binds 121732283 [WIPI1_2]/121726538 [WDR45]/121732816 [WDR45].
  121732283 [WIPI1_2]/121726538 [WDR45]/121732816 [WDR45] activates Atg16.
  121732080 [AMBRA1]/121738357 [AMBRA1] activates Atg6 by phosphorylation.
  121732080 [AMBRA1]/121738357 [AMBRA1] activates 121728824 [TRAF6].
  121728824 [TRAF6] activates Atg1 by ubiquitination.
  Ras85D/Ras64B/121732975 [MRAS] indirectly activates Pdk1.
  Pten inhibits Phosphatidylinositol-3,4,5-trisphosphate by dephosphorylation.
  Dsor1 activates rl by phosphorylation.
  rl activates the complex of gig + Tsc1 by phosphorylation.
  Rab8/Rab39 binds GDP.
  Rab8/Rab39 binds GTP.
  Rab8/Rab39 activates 121730785 [SQSTM1].
  121726526 [HIF1A] indirectly activates BNIP3.
  BNIP3 inhibits Rheb.
  The complex of RagA-B + RagC-D activates the complex of raptor + mTor/TOR1 + Lst8.
  Lst8 binds mTor/TOR1.
  Lkb1 activates AMPKalpha by phosphorylation.
  AMPKalpha activates the complex of gig + Tsc1 by phosphorylation.
  AMPKalpha inhibits raptor by phosphorylation.
  raptor binds mTor/TOR1.
  121727643 [CAMKK2] activates AMPKalpha by phosphorylation.
  Tak1 activates AMPKalpha by phosphorylation.
  Pka-C1 inhibits AMPKalpha, Atg1, 121727620 [ATG13] and Atg8/121736016 [MAP1LC] by phosphorylation.
  Itpr inhibits Atg6.
  Syx17 activates Atg14.
  Spt20 activates Atg9.
  Uvrag indirectly inhibits Atg14.
  Uvrag activates Atg6.
  Ire1 indirectly activates bsk.
  121736139 [EIF2AK3] activates eIF2alpha by phosphorylation.
  Gcn2 activates eIF2alpha by phosphorylation.
  121729008 [HMGB1] activates Atg6.
  Vps15 activates Pi3K59F.
  121728363 [MTMR3_4] inhibits 1-Phosphatidyl-1D-myo-inositol 3-phosphate by dephosphorylation.
  1-Phosphatidyl-1D-myo-inositol 3-phosphate activates 121732283 [WIPI1_2]/121726538 [WDR45]/121732816 [WDR45].
  Atg7 activates Atg12 and Atg8/121736016 [MAP1LC].
  Atg12 binds Atg5.
  Atg10 activates Atg12.
  Atg16 binds the complex of Atg5 + Atg12.
  121726565 [RAB33B] activates Atg16.
  The complex of Atg12 + Atg5 + Atg16 activates Atg3.
  The complex of Atg12 + Atg5 + Atg16 indirectly activates Atg8/121736016 [MAP1LC].
  Atg3 activates Atg8/121736016 [MAP1LC].
  Atg4b/Atg4a activates Atg8/121736016 [MAP1LC].
  Phosphatidylethanolamine binds Atg8/121736016 [MAP1LC].
  Atg8/121736016 [MAP1LC] binds bchs/121730785 [SQSTM1].
  bchs/121730785 [SQSTM1] binds RpL40 group (RpL40, RpS27A, 121734054 [UBB_C], 121734374 [UBB_C]).
  Syx17 binds Snap29.
  Ykt6 binds Snap29.
  Snap29 binds Syx7.
  Atg8/121736016 [MAP1LC] binds 121725768 [EPG5], Plekhm1, Vps11 group (Vps11, Vps16A, dor, car, Vps39, lt), Bruce and Grasp65.
  121725768 [EPG5] binds Rab7.
  Grasp65 binds 121732088 [LAMP1_2].
  Vps11 group binds Rab7.
  Plekhm1 binds Rab7.

Genes
  121726771: bombyxin G-1-like [K04526]
  121728819: insulin-related peptide 2-like [K04526]
  121732858: insulin-related peptide 4-like [K04526]
  chico (121735233): actin cytoskeleton-regulatory complex protein PAN1 isoform X1 [K16172]
  Pi3K92E (121732034): phosphatidylinositol 4,5-bisphosphate 3-kinase catalytic subunit delta isoform [K00922; EC 2.7.1.153]
  Pi3K21B (121739614): phosphatidylinositol 3-kinase regulatory subunit gamma [K02649]
  Pdk1 (121738312): 3-phosphoinositide-dependent protein kinase 1 [K06276; EC 2.7.11.1]
  Akt (121734754): RAC serine/threonine-protein kinase [K04456; EC 2.7.11.1]
  Pten (121735168): phosphatidylinositol 3,4,5-trisphosphate 3-phosphatase and dual-specificity protein phosphatase PTEN isoform X1 [K01110; EC 3.1.3.16, 3.1.3.48, 3.1.3.67]
  Ras85D (121734216): GTPase HRas [K07827]
  121732975: ras-related protein M-Ras-like isoform X1 [K07831]
  Ras64B (121736133): ras-like protein 2 [K07830]
  Dsor1 (121734107): dual specificity mitogen-activated protein kinase kinase dSOR1 isoform X1 [K04368; EC 2.7.12.2]
  rl (121732081): mitogen-activated protein kinase ERK-A [K04371; EC 2.7.11.24]
  121726526: uncharacterized protein LOC121726526 isoform X1 [K08268]
  gig (121732331): tuberin isoform X1 [K07207]
  Tsc1 (121726427): hamartin [K07206]
  BNIP3 (121736585): BCL2/adenovirus E1B 19 kDa protein-interacting protein 3 isoform X1 [K15464]
  Rheb (121730850): GTP-binding protein Rheb homolog [K07208]
  raptor (121732708): regulatory-associated protein of mTOR isoform X1 [K07204]
  mTor (121735265): serine/threonine-protein kinase mTOR [K07203; EC 2.7.11.1]
  TOR1 (121735464): serine/threonine-protein kinase mTOR-like [K07203; EC 2.7.11.1]
  Lst8 (121733302): target of rapamycin complex subunit lst8 [K08266]
  S6k (121731748): ribosomal protein S6 kinase beta-2 [K04688; EC 2.7.11.1]
  Tap42 (121730191): immunoglobulin-binding protein 1 [K17606]
  mts (121735170): serine/threonine-protein phosphatase 2A catalytic subunit beta isoform [K04382; EC 3.1.3.16]
  Atg1 (121733444): serine/threonine-protein kinase unc-51 isoform X1 [K08269; EC 2.7.11.1]
  121727620: autophagy-related protein 13 homolog [K08331]
  Atg17 (121729513): RB1-inducible coiled-coil protein 1 isoform X1 [K17589]
  121726221: autophagy-related protein 2 homolog A isoform X1 [K17906]
  121732283: WD repeat domain phosphoinositide-interacting protein 2 [K17908]
  121726538: WD repeat domain phosphoinositide-interacting protein 4-like [K22991]
  121732816: WD repeat domain phosphoinositide-interacting protein 3 isoform X1 [K22991]
  Atg9 (121739410): autophagy-related protein 9A [K17907]
  Spt20 (121728932): transcription factor SPT20 homolog isoform X1 [K21245]
  Rab8 (121726348): ras-related protein Rab-8A isoform X1 [K07901]
  Rab39 (121733795): ras-related protein Rab-39B [K07925]
  121730785: sequestosome-1-like isoform X1 [K14381]
  IKKepsilon (121737099): inhibitor of nuclear factor kappa-B kinase subunit epsilon [K05410; EC 2.7.11.10]
  Rab1 (121726679): ras-related protein Rab-1A [K07874]
  RagA-B (121729576): ras-related GTP-binding protein A [K16185]
  RagC-D (121730585): ras-related GTP-binding protein C [K16186]
  Lkb1 (121731373): serine/threonine-protein kinase STK11 [K07298; EC 2.7.11.1]
  AMPKalpha (121727639): 5'-AMP-activated protein kinase catalytic subunit alpha-2 [K07198; EC 2.7.11.31]
  Pka-C1 (121733523): cAMP-dependent protein kinase catalytic subunit 1 [K04345; EC 2.7.11.11]
  bsk (121735340): stress-activated protein kinase JNK isoform X1 [K04440; EC 2.7.11.24]
  Atg6 (121737950): beclin-1-like protein [K08334]
  121733585: nuclear receptor-binding factor 2-like [K21246]
  Vps15 (121725218): phosphoinositide 3-kinase regulatory subunit 4 [K08333; EC 2.7.11.1]
  Pi3K59F (121734350): phosphatidylinositol 3-kinase catalytic subunit type 3 [K00914; EC 2.7.1.137]
  Atg14 (121739765): beclin 1-associated autophagy-related key regulator-like [K17889]
  121732080: LOW QUALITY PROTEIN: uncharacterized protein LOC121732080 [K17985]
  121738357: uncharacterized protein LOC121738357 [K17985]
  121728824: TNF receptor-associated factor 6-like [K03175; EC 2.3.2.27]
  Tango5 (121727754): vacuole membrane protein 1-like [K21248]
  Syx17 (121738127): syntaxin-17 isoform X1 [K08491]
  Uvrag (121738058): UV radiation resistance-associated gene protein isoform X1 [K21249]
  121727643: calcium/calmodulin-dependent protein kinase kinase 1 isoform X1 [K07359; EC 2.7.11.17]
  Tak1 (121735293): mitogen-activated protein kinase kinase kinase 7 [K04427; EC 2.7.11.25]
  Ire1 (121732193): serine/threonine-protein kinase/endoribonuclease IRE1 isoform X1 [K08852; EC 2.7.11.1, 3.1.26.-]
  Itpr (121736510): inositol 1,4,5-trisphosphate receptor isoform X1 [K04958]
  121729008: high mobility group protein DSP1-like isoform X1 [K10802]
  121736139: eukaryotic translation initiation factor 2-alpha kinase-like [K08860; EC 2.7.11.1]
  Gcn2 (121726300): eIF-2-alpha kinase GCN2 [K16196; EC 2.7.11.1]
  eIF2alpha (121727691): eukaryotic translation initiation factor 2 subunit 1 [K03237]
  121728363: myotubularin-related protein 4 isoform X1 [K18082; EC 3.1.3.48, 3.1.3.64, 3.1.3.95]
  Atg12 (121732701): autophagy protein 12-like [K08336]
  Atg5 (121729712): autophagy protein 5 [K08339]
  Atg16 (121740250): autophagy-related protein 16-1 isoform X1 [K17890]
  Atg7 (121734322): ubiquitin-like modifier-activating enzyme ATG7 [K08337]
  Atg10 (121739573): ubiquitin-like-conjugating enzyme ATG10 [K17888]
  Atg3 (121727349): ubiquitin-like-conjugating enzyme ATG3 [K08343]
  121726565: putative Ras-related protein Rab-33 [K07920]
  Atg8 (121738932): gamma-aminobutyric acid receptor-associated protein [K08341]
  121736016: uncharacterized protein LOC121736016 [K10435]
  Atg4b (121725949): cysteine protease ATG4D [K08342; EC 3.4.22.-]
  Atg4a (121728910): cysteine protease ATG4B [K08342; EC 3.4.22.-]
  bchs (121739907): WD repeat and FYVE domain-containing protein 3 isoform X1 [K22262]
  RpL40 (121736386): ubiquitin-60S ribosomal protein L40 [K02927]
  RpS27A (121733859): ubiquitin-40S ribosomal protein S27a [K02977]
  121734054: uncharacterized protein LOC121734054 [K08770]
  121734374: polyubiquitin-C isoform X1 [K08770]
  Snap29 (121728117): synaptosomal-associated protein 29 [K08509]
  Ykt6 (121734948): synaptobrevin homolog YKT6 [K08516]
  Syx7 (121739406): syntaxin-7 [K08488]
  121725768: ectopic P granules protein 5 homolog isoform X1 [K23883]
  Plekhm1 (121729917): sorting nexin-29 [K23282]
  Vps11 (121735361): vacuolar protein sorting-associated protein 11 homolog [K20179]
  Vps16A (121725402): vacuolar protein sorting-associated protein 16 homolog isoform X1 [K20180]
  dor (121732802): vacuolar protein sorting-associated protein 18 homolog isoform X1 [K20181]
  car (121728016): vacuolar protein sorting-associated protein 33A [K20182]
  Vps39 (121734913): vam6/Vps39-like protein [K20183]
  lt (121732436): vacuolar protein sorting-associated protein 41 homolog [K20184]
  Bruce (121725892): baculoviral IAP repeat-containing protein 6 isoform X1 [K10586; EC 2.3.2.23]
  Grasp65 (121731677): Golgi reassembly-stacking protein 2 [K26797]
  Rab7 (121729543): ras-related protein Rab-7a [K07897; EC 3.6.5.2]
  121732088: lysosome-associated membrane glycoprotein 1-like [K06528]
  CatD (121734009): lysosomal aspartic protease isoform X1 [K01379; EC 3.4.23.5]
  Bcp (121733527): cathepsin L-like [K01365; EC 3.4.22.15]
  121733785: procathepsin L-like [K01365; EC 3.4.22.15]
  121733951: procathepsin L-like [K01365; EC 3.4.22.15]
  121725502: procathepsin L-like [K01365; EC 3.4.22.15]
  CtsB (121732256): cathepsin B [K01363; EC 3.4.22.1]
